Pathway: Amino sugar and nucleotide sugar metabolism - Pyrococcus kukulkanii
KEGG pathway pyc00520
Organism: Pyrococcus kukulkanii (Prokaryotes > Archaea > Methanobacteriota > Pyrococcus)
The steps and any description are KEGG's general ones. This genome's genes are matched to them by orthology.
Only part of this genome's gene assignments is listed here.
Class: Metabolism > Glycan biosynthesis and metabolism

[UDP-GlcNAc biosynthesis, prokaryotes, Fru-6P => UDP-GlcNAc (module M00909, complete in this genome)]
1. D-Fructose 6-phosphate => D-Glucosamine 6-phosphate. L-Glutamine + D-Fructose 6-phosphate <=> L-Glutamate + D-Glucosamine 6-phosphate (R00768, EC 2.6.1.16). Catalysed by glutamine---fructose-6-phosphate transaminase (isomerizing): TQ32_00630, TQ32_01575, TQ32_05320.
2. D-Glucosamine 6-phosphate <=> alpha-D-Glucosamine 1-phosphate. alpha-D-Glucosamine 1-phosphate <=> D-Glucosamine 6-phosphate (R02060, EC 5.4.2.10). Catalysed by phosphoglucosamine mutase: glmM (TQ32_02415).
3. alpha-D-Glucosamine 1-phosphate => N-Acetyl-alpha-D-glucosamine 1-phosphate. Reaction R05332.
4. N-Acetyl-alpha-D-glucosamine 1-phosphate => UDP-N-acetyl-alpha-D-glucosamine. Reaction R00416.

[Further reactions]
alpha-D-Glucose 6-phosphate <=> D-Glucose 1-phosphate. D-Glucose 1-phosphate <=> alpha-D-Glucose 6-phosphate (R00959, EC 5.4.2.2). Catalysed by phosphomannomutase / phosphoglucomutase: TQ32_02350.
D-Mannose 6-phosphate <=> D-Mannose 1-phosphate (R01818, EC 5.4.2.8). Catalysed by phosphomannomutase / phosphoglucomutase: TQ32_02350.
UDP-glucose <=> UDP-alpha-D-galactose (R00291, EC 5.1.3.2). Catalysed by UDP-glucose 4-epimerase: TQ32_08045.
alpha-D-Glucose 6-phosphate <=> beta-D-Fructose 6-phosphate (R02740, EC 5.3.1.9). Catalysed by glucose-6-phosphate isomerase, archaeal: TQ32_00835.
alpha-D-Glucose 6-phosphate <=> D-Fructose 6-phosphate (R13199, EC 5.3.1.9). Catalysed by glucose-6-phosphate isomerase, archaeal: TQ32_00835.
D-Fructose => D-Fructose 6-phosphate. ATP + D-Fructose <=> ADP + D-Fructose 6-phosphate (R00760, EC 2.7.1.4). Catalysed by fructokinase: TQ32_10030.

[Modules complete in this genome]
UDP-GlcNAc biosynthesis, prokaryotes, Fru-6P => UDP-GlcNAc (M00909)
